Fatty acid biosynthesis in Facklamia miroungae

Class: Lipid metabolism. Proteins placed by automatic annotation (unreviewed entries).

Other members. Genes: acpP (SAMN05421791_101332, A0A1G7PQ78)
